phaeogem Chrysoparadoxa australica: 3,8-divinyl-chlorophyllide a biosynthesis II (anaerobic)
Organism: Chrysoparadoxa australica
4 reactions and 18 genes.

1. Mg-protoporphyrin IX magnesium-lyase
   ATP + protoporphyrin IX + Mg2+ + H2O → 3 H+ + Mg-protoporphyrin + phosphate + ADP  (cytosol)
   Genes: (C_australica_Contig_74_21_3) or (C_australica_Contig_690_5_2) or (C_australica_Contig_106_1_1) or (C_australica_Contig_41_8_9) or (C_australica_Contig_455_2_1 and C_australica_Contig_690_5_2) or (C_australica_Contig_405_10_1)

2. S-adenosyl-L-methionine:magnesium-protoporphyrin-IX
   S-adenosyl-L-methionine + Mg-protoporphyrin → S-adenosyl-L-homocysteine + magnesium-protoporphyrin IX 13-monomethyl ester  (cytosol)
   Genes: C_australica_Contig_690_3_1

3. Uroporphyrinogen-III carboxy-lyase
   uroporphyrinogen-III + 4 H+ → coproporphyrinogen III + 4 CO2  (cytosol)
   Genes: (C_australica_Contig_14_12_1) or (C_australica_Contig_402_10_3) or (C_australica_Contig_153_20_1) or (C_australica_Contig_11174_1_1 and C_australica_Contig_7008_1_1 and C_australica_Contig_5690_3_1) or (C_australica_Contig_153_20_1 and C_australica_Contig_5894_2_1) or (C_australica_Contig_7008_1_1) or (C_australica_Contig_5690_3_1) or (C_australica_Contig_11174_1_1) or (C_australica_Contig_203_5_1)

4. coproporphyrinogen dehydrogenase
   2 S-adenosyl-L-methionine + coproporphyrinogen III → protoporphyrinogen IX + 2 CO2 + 2 L-methionine + 2 5'-deoxyadenosine  (cytosol)
   Genes: (C_australica_Contig_5894_1_1) or (C_australica_Contig_21978_1_1) or (C_australica_Contig_5385_1_1)

Genes: C_australica_Contig_5894_1_1, C_australica_Contig_21978_1_1, C_australica_Contig_5385_1_1, C_australica_Contig_690_3_1, C_australica_Contig_74_21_3, C_australica_Contig_690_5_2, C_australica_Contig_106_1_1, C_australica_Contig_41_8_9, C_australica_Contig_455_2_1, C_australica_Contig_405_10_1, C_australica_Contig_14_12_1, C_australica_Contig_402_10_3, C_australica_Contig_153_20_1, C_australica_Contig_11174_1_1, C_australica_Contig_7008_1_1, C_australica_Contig_5690_3_1, C_australica_Contig_5894_2_1, C_australica_Contig_203_5_1